# RNA biosynthesis > organelle machinery > RNA polymerase activities > plastid-encoded RNA polymerase (PEP) complex > regulatory co-factor components > component TAC17

Organism: Eucalyptus grandis
Source: MapMan bin assignment (PLAZA 5.0)

Genes assigned to this bin (2):
- LOC104444252 (P-loop guanosine triphosphatase YjiA)
- LOC104450601 (P-loop guanosine triphosphatase YjiA)

Identifier: 15.6.1.2.3.7
Parent bin: RNA biosynthesis > organelle machinery > RNA polymerase activities > plastid-encoded RNA polymerase (PEP) complex > regulatory co-factor components
